Teichoic acid biosynthesis - Pseudonocardia petroleophila
KEGG pathway ppel00552
Organism: Pseudonocardia petroleophila (Prokaryotes > Bacteria > Actinomycetota > Pseudonocardia)
Derived from the reference map by orthology, which does not show that the pathway is active here.
Class: Metabolism > Glycan biosynthesis and metabolism

Reactions:
* di-trans,poly-cis-Undecaprenyl diphosphate => di-trans,poly-cis-Undecaprenyl phosphate. di-trans,poly-cis-Undecaprenyl diphosphate + H2O <=> di-trans,poly-cis-Undecaprenyl phosphate + Orthophosphate (R05627, EC 3.6.1.27). Catalysed by undecaprenyl-diphosphatase: H6H00_00910.
* UDP-N-acetyl-D-glucosamine + di-trans,poly-cis-Undecaprenyl phosphate => N-Acetyl-alpha-D-glucosaminyl-diphospho-ditrans,octacis-undecaprenol. UDP-N-acetyl-D-glucosamine + di-trans,poly-cis-Undecaprenyl phosphate <=> N-Acetyl-alpha-D-glucosaminyl-diphospho-ditrans,octacis-undecaprenol + UMP (R12859, EC 2.7.8.33). Catalysed by UDP-GlcNAc:undecaprenyl-phosphate/decaprenyl-phosphate GlcNAc-1-phosphate transferase: H6H00_13910.
